Target: Rbms3
Organism: Rattus norvegicus (translated from human by orthology)
Evidence: text mining, prediction, high-throughput screens or automatic expansion of pathway diagrams; not curated as such by hand
Identifier: A0A8I5ZJM8

Text-mined or predicted regulation:
- Transcription factors without a cited paper, each regulates transcription of Rbms3: A0A0G2JXN7, A0A8I5ZW83, A0A8I6ADX8, A0A8I6GBK7, A6HB98, A6HC66, A6HID6, A6ILF7, A6JL60, A6JL80, A6K7B1, Atf2, B0BMU5, Batf, Bcl11a, Brf2, Cebpb, Eomes, Fos, Foxm1, Foxp1, Gata6, Grhl2, Gtf2b, Jun, Lef1, Lhx2, Maff, Mafg, Mef2a, Myod1, Ncoa3, Nfe2l1, Nfic, Nfkb2, Nme2, Nr3c1, Onecut1, Otx2, Pax6, Pax8, Pou4f2, Prdm1, Rela, Relb, Runx1, Runx3, Smad3, Sox10, Sox11, Spi1, Tead4, Terf1, Tp63, Zfp1007l1, Zfp273l-ps1, Znf750 [ReMap, DoRothEA confidence D]; A0A8I5ZMT2, Arnt, Erg, Foxo1, Pgr, Runx2, Tcf12, Twist1 [ARACNe-GTEx, ReMap, DoRothEA confidence C]; A6IHU9, Foxa1, Gata2, Gata3, Tal1, Tp53 [PAZAR, ReMap, DoRothEA confidence B]; Egr1, Esr1, Hnf4a, Prdm14, Tfap2c [PAZAR, DoRothEA confidence D]; Ep300 [ENCODE-distal]